One subsystem of L4f_c (haecon-GEM), a genome-scale metabolic model of Haemonchus contortus: 14 reactions.

reaction | equation | compartment | EC | gene rule | PMID
Transport of bilirubin (c to r) | bilirubin [endoplasmic reticulum] -> bilirubin [cytosol] | several | - | - | -
Transport of H2O (c to r) | H2O [endoplasmic reticulum] -> H2O [cytosol] | several | - | - | -
Transport of O2 (c to r) | O2 [cytosol] -> O2 [endoplasmic reticulum] | several | - | - | -
MAR06463 | gamma-tocopherol [cytosol] -> gamma-tocopherol [endoplasmic reticulum] | several | - | - | -
MAR06468 | 13-carboxy-gamma-tocopherol [endoplasmic reticulum] -> 13-carboxy-gamma-tocopherol [cytosol] | several | - | - | -
MAR06629 | retinol [cytosol] -> retinol [endoplasmic reticulum] | several | - | - | -
Transport of NAD+ (r to c) | NAD+ [endoplasmic reticulum] -> NAD+ [cytosol] | several | - | - | -
Transport of NADH (c to r) | NADH [cytosol] -> NADH [endoplasmic reticulum] | several | - | - | -
Transport of NADP+ (r to c) | NADP+ [endoplasmic reticulum] -> NADP+ [cytosol] | several | - | - | -
Transport of NADPH (c to r) | NADPH [cytosol] -> NADPH [endoplasmic reticulum] | several | - | - | -
Transport of 13-cis-retinoate (c to r) | 13-cis-retinoate [cytosol] -> 13-cis-retinoate [endoplasmic reticulum] | several | - | - | -
Transport of retinoate (c to r) | retinoate [cytosol] -> retinoate [endoplasmic reticulum] | several | - | - | -
Glucuronidated Compound Transport | bilirubin-bisglucuronoside [cytosol] -> bilirubin-bisglucuronoside [endoplasmic reticulum] | several | - | - | -
H Transporter, Endoplasmic Reticulum | H+ [cytosol] -> H+ [endoplasmic reticulum] | several | - | - | -

Subsystem: Endoplasmic reticular transport